RNA biosynthesis > organelle machinery > RNA polymerase activities > plastid-encoded RNA polymerase (PEP) complex > essential co-factor components
Carica papaya, MapMan bin assignment (PLAZA 5.0)

Identifier: 15.6.1.2.2
Parent bin: RNA biosynthesis > organelle machinery > RNA polymerase activities > plastid-encoded RNA polymerase (PEP) complex
Child terms with annotated genes: RNA biosynthesis > organelle machinery > RNA polymerase activities > plastid-encoded RNA polymerase (PEP) complex > essential co-factor components > component PAP1/TAC3 (2); RNA biosynthesis > organelle machinery > RNA polymerase activities > plastid-encoded RNA polymerase (PEP) complex > essential co-factor components > component PAP10/TrxZ (1); RNA biosynthesis > organelle machinery > RNA polymerase activities > plastid-encoded RNA polymerase (PEP) complex > essential co-factor components > component PAP11/MURE (1); RNA biosynthesis > organelle machinery > RNA polymerase activities > plastid-encoded RNA polymerase (PEP) complex > essential co-factor components > component PAP2/TAC2 (1); RNA biosynthesis > organelle machinery > RNA polymerase activities > plastid-encoded RNA polymerase (PEP) complex > essential co-factor components > component PAP3/TAC10 (1); RNA biosynthesis > organelle machinery > RNA polymerase activities > plastid-encoded RNA polymerase (PEP) complex > essential co-factor components > component PAP5/TAC12 (4); RNA biosynthesis > organelle machinery > RNA polymerase activities > plastid-encoded RNA polymerase (PEP) complex > essential co-factor components > component PAP6/FLN1 (1); RNA biosynthesis > organelle machinery > RNA polymerase activities > plastid-encoded RNA polymerase (PEP) complex > essential co-factor components > component PAP7/TAC14 (1); RNA biosynthesis > organelle machinery > RNA polymerase activities > plastid-encoded RNA polymerase (PEP) complex > essential co-factor components > component PAP8/TAC6 (1); RNA biosynthesis > organelle machinery > RNA polymerase activities > plastid-encoded RNA polymerase (PEP) complex > essential co-factor components > component PAP9/FSD2 (1)

RNA biosynthesis > organelle machinery > RNA polymerase activities > plastid-encoded RNA polymerase (PEP) complex > essential co-factor components > component PAP1/TAC3 (2):
- Cpa.g.sc51.34
- Cpa.g.sc51.36

RNA biosynthesis > organelle machinery > RNA polymerase activities > plastid-encoded RNA polymerase (PEP) complex > essential co-factor components > component PAP10/TrxZ (1):
- Cpa.g.sc2293.2

RNA biosynthesis > organelle machinery > RNA polymerase activities > plastid-encoded RNA polymerase (PEP) complex > essential co-factor components > component PAP11/MURE (1):
Cpa.g.sc74.56

RNA biosynthesis > organelle machinery > RNA polymerase activities > plastid-encoded RNA polymerase (PEP) complex > essential co-factor components > component PAP2/TAC2 (1):
- Cpa.g.sc35.13

RNA biosynthesis > organelle machinery > RNA polymerase activities > plastid-encoded RNA polymerase (PEP) complex > essential co-factor components > component PAP3/TAC10 (1):
- Cpa.g.sc4.99

RNA biosynthesis > organelle machinery > RNA polymerase activities > plastid-encoded RNA polymerase (PEP) complex > essential co-factor components > component PAP5/TAC12 (4):
Cpa.g.c47879, Cpa.g.c48158, Cpa.g.sc17.56, Cpa.g.sc17.57

RNA biosynthesis > organelle machinery > RNA polymerase activities > plastid-encoded RNA polymerase (PEP) complex > essential co-factor components > component PAP6/FLN1 (1):
- Cpa.g.sc56.93

RNA biosynthesis > organelle machinery > RNA polymerase activities > plastid-encoded RNA polymerase (PEP) complex > essential co-factor components > component PAP7/TAC14 (1):
- Cpa.g.sc30.93

RNA biosynthesis > organelle machinery > RNA polymerase activities > plastid-encoded RNA polymerase (PEP) complex > essential co-factor components > component PAP8/TAC6 (1):
- Cpa.g.sc26.317

RNA biosynthesis > organelle machinery > RNA polymerase activities > plastid-encoded RNA polymerase (PEP) complex > essential co-factor components > component PAP9/FSD2 (1):
Cpa.g.sc13.210
